Organism: Micromonas commoda
Source: MapMan bin assignment (PLAZA 5.0)

Pyridoxal 5'-phosphate synthase complex (2):
MCO09G849, MCO05G014

Salvage biosynthetic pathway (1):
MCO05G093

MapMan bin: Coenzyme metabolism > pyridoxalphosphate biosynthesis
Identifier: 7.7
Parent bin: Coenzyme metabolism
Child terms with annotated genes: Coenzyme metabolism > pyridoxalphosphate biosynthesis > pyridoxal 5'-phosphate synthase complex (2); Coenzyme metabolism > pyridoxalphosphate biosynthesis > salvage biosynthetic pathway (1)
